A KEGG organism pathway
Organism: Candidatus Accumulibacter phosphatis (Prokaryotes > Bacteria > Betaproteobacteria > Accumulibacter)
The steps and any description are KEGG's general ones. This genome's genes are matched to them by orthology.

Reaction sequence 1
1) UMP <=> UDP. ATP + UMP <=> ADP + UDP (R00158, EC 2.7.4.22). Catalysed by uridylate kinase: CAP2UW1_2874.
2) UDP <=> UTP. ATP + UDP <=> ADP + UTP (R00156, EC 2.7.4.6). Catalysed by nucleoside-diphosphate kinase: CAP2UW1_2107.
3) UTP => CTP. ATP + UTP + Ammonia <=> ADP + Orthophosphate + CTP (R00571, EC 6.3.4.2). Catalysed by CTP synthase: CAP2UW1_3327. Alternatively: ATP + UTP + L-Glutamine + H2O <=> ADP + Orthophosphate + CTP + L-Glutamate (R00573, EC 6.3.4.2). Catalysed by CTP synthase: CAP2UW1_3327.
4) CTP <=> CDP. ATP + CDP <=> ADP + CTP (R00570, EC 2.7.4.6). Catalysed by nucleoside-diphosphate kinase: CAP2UW1_2107.

Reaction sequence 2
1) L-Glutamine => Carbamoyl phosphate. 2 ATP + L-Glutamine + HCO3- + H2O <=> 2 ADP + Orthophosphate + L-Glutamate + Carbamoyl phosphate (R00575, EC 6.3.5.5). Catalysed by carbamoyl-phosphate synthase large subunit: CAP2UW1_3742; carbamoyl-phosphate synthase small subunit: CAP2UW1_3741.
2) Carbamoyl phosphate => N-Carbamoyl-L-aspartate. Carbamoyl phosphate + L-Aspartate <=> Orthophosphate + N-Carbamoyl-L-aspartate (R01397, EC 2.1.3.2). Catalysed by aspartate carbamoyltransferase catalytic subunit: CAP2UW1_3595.
3) N-Carbamoyl-L-aspartate <=> (S)-Dihydroorotate. (S)-Dihydroorotate + H2O <=> N-Carbamoyl-L-aspartate (R01993, EC 3.5.2.3). Catalysed by dihydroorotase: CAP2UW1_0583, CAP2UW1_3596, CAP2UW1_4259.
4) (S)-Dihydroorotate <=> Orotate. (S)-Dihydroorotate + Quinone <=> Orotate + Hydroquinone (R01868, EC 1.3.5.2). Catalysed by dihydroorotate dehydrogenase: CAP2UW1_2960.
5) Orotate + 5-Phospho-alpha-D-ribose 1-diphosphate <=> Orotidine 5'-phosphate. Orotidine 5'-phosphate + Diphosphate <=> Orotate + 5-Phospho-alpha-D-ribose 1-diphosphate (R01870, EC 2.4.2.10). Catalysed by orotate phosphoribosyltransferase: CAP2UW1_0687.
6) Orotidine 5'-phosphate => UMP. Orotidine 5'-phosphate <=> UMP + CO2 (R00965, EC 4.1.1.23). Catalysed by orotidine-5'-phosphate decarboxylase: CAP2UW1_0004.

Reaction sequence 3
1) UDP => dUDP. dUDP + Thioredoxin disulfide + H2O <=> Thioredoxin + UDP (R02018, EC 1.17.4.1). Catalysed by ribonucleoside-diphosphate reductase alpha chain: CAP2UW1_1003.
2) dUDP <=> dUTP. ATP + dUDP <=> ADP + dUTP (R02331, EC 2.7.4.6). Catalysed by nucleoside-diphosphate kinase: CAP2UW1_2107.
3) dUTP => dUMP. dUTP + H2O <=> dUMP + Diphosphate (R02100, EC 3.6.1.23). Catalysed by dUTP diphosphatase: CAP2UW1_2550.
4) dUMP => dTMP. dUMP + 5,10-Methylenetetrahydrofolate <=> Dihydrofolate + dTMP (R02101, EC 2.1.1.45). Catalysed by thymidylate synthase: CAP2UW1_0561.
5) dTMP => dTDP. ATP + dTMP <=> ADP + dTDP (R02094, EC 2.7.4.9). Catalysed by dTMP kinase: CAP2UW1_2471.
6) dTDP <=> dTTP. ATP + dTDP <=> ADP + dTTP (R02093, EC 2.7.4.6). Catalysed by nucleoside-diphosphate kinase: CAP2UW1_2107.

Reaction sequence 4
1) ADP => dADP. dADP + Thioredoxin disulfide + H2O <=> Thioredoxin + ADP (R02017, EC 1.17.4.1). Catalysed by ribonucleoside-diphosphate reductase alpha chain: CAP2UW1_1003.
2) dADP => dATP. ATP + dADP <=> ADP + dATP (R01137, EC 2.7.4.6). Catalysed by nucleoside-diphosphate kinase: CAP2UW1_2107.
3) New starting compound: GDP => dGDP. dGDP + Thioredoxin disulfide + H2O <=> GDP + Thioredoxin (R02019, EC 1.17.4.1). Catalysed by ribonucleoside-diphosphate reductase alpha chain: CAP2UW1_1003.
4) dGDP => dGTP. ATP + dGDP <=> ADP + dGTP (R01857, EC 2.7.4.6). Catalysed by nucleoside-diphosphate kinase: CAP2UW1_2107.
5) New starting compound: CDP => dCDP. dCDP + Thioredoxin disulfide + H2O <=> Thioredoxin + CDP (R02024, EC 1.17.4.1). Catalysed by ribonucleoside-diphosphate reductase alpha chain: CAP2UW1_1003.
6) dCDP <=> dCTP. ATP + dCDP <=> ADP + dCTP (R02326, EC 2.7.4.6). Catalysed by nucleoside-diphosphate kinase: CAP2UW1_2107.
7) New starting compound: UDP => dUDP. Reaction R02018 (CAP2UW1_1003), as in step 1 of reaction sequence 3.
8) dUDP <=> dUTP. Reaction R02331 (CAP2UW1_2107), as in step 2 of reaction sequence 3.

Further reactions
- 3-Oxopropanoate => 3-Hydroxypropanoate. 3-Hydroxypropanoate + NADP+ <=> 3-Oxopropanoate + NADPH + H+ (R09289, EC 1.1.1.-). Catalysed by 3-hydroxypropanoate dehydrogenase: CAP2UW1_1864.
- Uracil => UMP. UMP + Diphosphate <=> Uracil + 5-Phospho-alpha-D-ribose 1-diphosphate (R00966, EC 2.4.2.9). Catalysed by pyrimidine operon attenuation protein / uracil phosphoribosyltransferase: CAP2UW1_3594, CAP2UW1_1208.
- UMP => Uridine. UMP + H2O <=> Uridine + Orthophosphate (R00963, EC 3.1.3.5). Catalysed by 5'-nucleotidase: CAP2UW1_1883; 5'/3'-nucleotidase: CAP2UW1_1363; 5'-nucleotidase / UDP-sugar diphosphatase: CAP2UW1_1895.
- Uridine <=> Uracil. Uridine + Orthophosphate <=> Uracil + alpha-D-Ribose 1-phosphate (R01876, EC 2.4.2.2). Catalysed by purine/pyrimidine-nucleoside phosphorylase: CAP2UW1_3081.
- dUMP => dUDP. ATP + dUMP <=> ADP + dUDP (R02098, EC 2.7.4.9). Catalysed by dTMP kinase: CAP2UW1_2471.
- dUMP => Deoxyuridine. dUMP + H2O <=> Deoxyuridine + Orthophosphate (R02102, EC 3.1.3.5). Catalysed by 5'-nucleotidase: CAP2UW1_1883; 5'/3'-nucleotidase: CAP2UW1_1363; 5'-nucleotidase / UDP-sugar diphosphatase: CAP2UW1_1895.
- dTMP => Thymidine. dTMP + H2O <=> Thymidine + Orthophosphate (R01569, EC 3.1.3.5). Catalysed by 5'-nucleotidase: CAP2UW1_1883; 5'/3'-nucleotidase: CAP2UW1_1363; 5'-nucleotidase / UDP-sugar diphosphatase: CAP2UW1_1895.
- Thymidine <=> Thymine + 2-Deoxy-D-ribose 1-phosphate. Thymidine + Orthophosphate <=> Thymine + 2-Deoxy-D-ribose 1-phosphate (R01570, EC 2.4.2.2). Catalysed by purine/pyrimidine-nucleoside phosphorylase: CAP2UW1_3081.
- dTTP => dTMP. dTTP + H2O <=> dTMP + Diphosphate (R11323, EC 3.6.1.-). Catalysed by nucleoside triphosphate pyrophosphatase: CAP2UW1_1109.
- UTP => UMP. UTP + H2O <=> UMP + Diphosphate (R00662, EC 3.6.1.-). Catalysed by nucleoside triphosphate pyrophosphatase: CAP2UW1_1109.
- CTP => CMP. CTP + H2O <=> CMP + Diphosphate (R00515, EC 3.6.1.-). Catalysed by nucleoside triphosphate pyrophosphatase: CAP2UW1_1109.
- Cytosine <=> Cytidine. Cytidine + Orthophosphate <=> Cytosine + alpha-D-Ribose 1-phosphate (R02296, EC 2.4.2.2). Catalysed by purine/pyrimidine-nucleoside phosphorylase: CAP2UW1_3081.
- CMP => Cytidine. CMP + H2O <=> Cytidine + Orthophosphate (R00511, EC 3.1.3.5). Catalysed by 5'-nucleotidase: CAP2UW1_1883; 5'/3'-nucleotidase: CAP2UW1_1363; 5'-nucleotidase / UDP-sugar diphosphatase: CAP2UW1_1895.
- dCMP => Deoxycytidine. dCMP + H2O <=> Deoxycytidine + Orthophosphate (R01664, EC 3.1.3.5). Catalysed by 5'-nucleotidase: CAP2UW1_1883; 5'/3'-nucleotidase: CAP2UW1_1363; 5'-nucleotidase / UDP-sugar diphosphatase: CAP2UW1_1895.
- 2'-Deoxy-5-hydroxymethylcytidine-5'-diphosphate => 2'-Deoxy-5-hydroxymethylcytidine-5'-triphosphate. 2'-Deoxy-5-hydroxymethylcytidine-5'-diphosphate + ATP <=> 2'-Deoxy-5-hydroxymethylcytidine-5'-triphosphate + ADP (R00139, EC 2.7.4.6). Catalysed by nucleoside-diphosphate kinase: CAP2UW1_2107.
- dCTP => dUTP. dCTP + H2O <=> dUTP + Ammonia (R02325, EC 3.5.4.13). Catalysed by dCTP deaminase: CAP2UW1_4029.
- 3'-UMP => Uridine. 3'-UMP + H2O <=> Uridine + Orthophosphate (R01877, EC 3.1.3.6). Catalysed by 5'/3'-nucleotidase: CAP2UW1_1363.
- 3'-CMP => Cytidine. 3'-CMP + H2O <=> Cytidine + Orthophosphate (R02370, EC 3.1.3.6). Catalysed by 5'/3'-nucleotidase: CAP2UW1_1363.

Compounds on the reference map, across all species
UDP; DNA; RNA; CMP; CTP; L-Glutamine; UTP; Urea; beta-Alanine; UMP; Uracil; CDP; 5-Phospho-alpha-D-ribose 1-diphosphate; Carbamoyl phosphate; Thymine; Thymidine; 3-Oxopropanoate; dCMP; Orotate; Uridine; (S)-Dihydroorotate; dTDP; dTMP; dUMP; Cytosine; Malonate; 5,6-Dihydrouracil; N-Carbamoyl-L-aspartate; dCTP; dTTP; dUTP; Cytidine; Deoxyuridine; 2-Deoxy-D-ribose 1-phosphate; dCDP; Barbiturate; Deoxycytidine; 3',5'-Cyclic CMP; 3-Hydroxypropanoate; Orotidine 5'-phosphate; Pseudouridine 5'-phosphate; (R)-3-Amino-2-methylpropanoate; dUDP; 3'-UMP; Carbamate; Pseudouridine; Methylmalonate; 2',3'-Cyclic CMP; 2',3'-Cyclic UMP; 5-Methylcytosine; 3-Ureidopropionate; 5-Hydroxymethyldeoxycytidylate; 5-Methylbarbiturate; 3'-CMP; P1,P4-Bis(5'-uridyl) tetraphosphate; 2'-Deoxy-5-hydroxymethylcytidine-5'-diphosphate; 2'-Deoxy-5-hydroxymethylcytidine-5'-triphosphate; 3-Oxo-3-ureidopropanoate; (Z)-3-Ureidoacrylate peracid; (Z)-3-Peroxyaminoacrylate; Aminoacrylate; Ureidoacrylate; 3-Oxo-3-ureidoisobutyrate; (R)-5,6-Dihydrothymine; (R)-3-Ureidoisobutyrate; 3',5'-Cyclic UMP

This pathway is Pyrimidine metabolism - Candidatus Accumulibacter phosphatis.
KEGG pathway app00240
Class: Metabolism > Nucleotide metabolism

Modules complete in this genome
- Pyrimidine ribonucleotide biosynthesis, UMP => UDP/UTP,CDP/CTP (M00052)

Related pathways
- Pentose phosphate pathway; Arginine biosynthesis; Alanine, aspartate and glutamate metabolism; Valine, leucine and isoleucine degradation; beta-Alanine metabolism
